D-ribose degradation in Castor canadensis

Class: Carbohydrate metabolism. Proteins placed by automatic annotation (unreviewed entries).

Sub-pathway: D-ribose 5-phosphate from beta-D-ribopyranose
Step 2 of 2: ribokinase (EC 2.7.1.15). Genes: Rbks (A0A8B7TXW2)
  D-ribose + ATP = D-ribose 5-phosphate + ADP + H(+) [RHEA:13697]
